A KEGG organism pathway
Organism: Corynebacterium auris (Prokaryotes > Bacteria > Actinomycetota > Corynebacterium)
Genes are placed on KEGG's reference pathway by orthology. The organism may not use every step.
Only part of this genome's gene assignments is listed here.

[Genes]
* pnp (CAURIS_06890): polyribonucleotide nucleotidyltransferase [K00962; EC 2.7.7.8]
* eno (CAURIS_08130): enolase 1/2/3 [K01689; EC 4.2.1.11]
* dnaK (CAURIS_10095): molecular chaperone DnaK [K04043]
* groL1 (CAURIS_02290): chaperonin GroEL [K04077; EC 5.6.1.7]
* groL2 (CAURIS_09830): chaperonin GroEL [K04077; EC 5.6.1.7]
* deaD (CAURIS_04390): ATP-dependent RNA helicase DeaD [K05592; EC 5.6.2.7]
* rne (CAURIS_08535): ribonuclease E [K08300; EC 3.1.26.12]
* CAURIS_06865: Putative ribonuclease J [K12574; EC 3.1.-.-]
* CAURIS_09810: Polyphosphate kinase 2 (PPK2) [K22468; EC 2.7.4.34]

This pathway is RNA degradation - Corynebacterium auris.
KEGG pathway caui03018
Class: Genetic Information Processing > Folding, sorting and degradation
